Bacterial invasion of epithelial cells - Mugil cephalus (flathead mullet)
KEGG pathway mcep05100
Organism: Mugil cephalus (flathead mullet) (Eukaryotes > Animals > Fishes > other Teleostei)
The steps and any description are KEGG's general ones. This genome's genes are matched to them by orthology.
Class: Human Diseases > Infectious disease: bacterial

Interactions and regulation (reference wiring, genes placed by orthology):
  Key: -> activation, -| inhibition, => induced expression, =| repressed expression, --- binding, -+- dissociation, ..> indirect effect, -/- lost interaction, ... state change.
  cdh1/si:dkey-30c15.12/125018797 [CDH1] -> ctnnb1/125019954 [CTNNB1]
  ctnnb1/125019954 [CTNNB1] is linked to ctnna2/ctnna1 and arhgap10 (relation type not given)
  arhgap10 -> actb2 group (actb2, 125003914 [ACTB_G1], 125012012 [ACTB_G1], 125012801 [ACTB_G1], 125012829 [ACTB_G1])
  cbl/125021255 [CBL] ubiquitinates met
  met phosphorylates gab1/124998560 [GAB1]
  gab1/124998560 [GAB1] -> pik3r1 group (pik3r1, pik3r3b, pik3r2, pik3cb, pik3cd, 125009744 [PIK3R1_2_3], 125011199 [PIK3R1_2_3], 125012779 [PIK3R1_2_3], 125009384 [PIK3CA_B_D], 125010793 [PIK3CA_B_D]); crkl/crk/125021087 [CRK]
  pik3r1 group -> cdc42l group (cdc42l, 125006588 [CDC42], 125020027 [CDC42], 125021012 [CDC42])
  cdc42l group -> waslb/wasla/si:dkey-197j19.6
  waslb/wasla/si:dkey-197j19.6 -> actr3b group (actr3b, actr3, arpc5b, arpc4, arpc3, arpc1a, arpc1b, arpc2, zgc:101810, 125018671 [ACTR2], 125000957 [ACTR3], 125010132 [ARPC5], 125007008 [ARPC4], zgc:86896)
  actr3b group -> actb2 group
  crkl/crk/125021087 [CRK] -> dock1
  dock1 -> 124998073 [RAC1]/125023006 [RAC1]
  124998073 [RAC1]/125023006 [RAC1] -> wasf1/wasf2
  wasf1/wasf2 -> actr3b group
  src/125006668 [SRC] -> hcls1/125005230 [CTTN]; ptk2aa/125016724 [PTK2]
  hcls1/125005230 [CTTN] -> dnm1a group (dnm1a, dnm3a, dnm3b, dnm2a, 125012309 [DNM1_3], 125003903 [DNM2])
  ptk2aa/125016724 [PTK2] -> bcar1
  bcar1 phosphorylates pxnb/125006662 [PXN]
  pxnb/125006662 [PXN] -> actb2 group
  fn1b/fn1a -> itga5 group (itga5, itgb1a, 125006891 [ITGA5], 125010703 [ITGB1], 125010704 [ITGB1])
  itga5 group -> ilk/125013895 [ILK]
  ilk/125013895 [ILK] phosphorylates pxnb/125006662 [PXN]
  125013149 [ARHGEF26] -> rhogd group (rhogd, rhogb, 125022526 [RHOG], 125022527 [RHOG])
  rhogd group -> elmo1/elmo2/elmo3
  elmo1/elmo2/elmo3 -> dock1
  rhoab group (rhoab, rhoca, 125006645 [RHOA], 125011903 [RHOA], 125011912 [RHOA]) -> actb2 group
  125018749 [VCL]/125022899 [VCL] -> actb2 group

Genes:
  125009384: phosphatidylinositol-4,5-bisphosphate 3-kinase catalytic subunit alpha/beta/delta [K00922; EC 2.7.1.153]
  125010793: phosphatidylinositol-4,5-bisphosphate 3-kinase catalytic subunit alpha/beta/delta [K00922; EC 2.7.1.153]
  pik3cb (125013336): phosphatidylinositol 4,5-bisphosphate 3-kinase catalytic subunit beta isoform isoform X1 [K00922; EC 2.7.1.153]
  pik3cd (125024403): phosphatidylinositol 4,5-bisphosphate 3-kinase catalytic subunit delta isoform isoform X1 [K00922; EC 2.7.1.153]
  dnm1a (124996859): dynamin-1a isoform X1 [K01528; EC 3.6.5.5]
  dnm3a (125009008): dynamin 1/3 [K01528; EC 3.6.5.5]
  dnm3b (125011263): dynamin-3 [K01528; EC 3.6.5.5]
  125012309: dynamin-1-like isoform X1 [K01528; EC 3.6.5.5]
  ctnnb1 (125016070): catenin beta-1 isoform X1 [K02105]
  125019954: catenin beta 1 [K02105]
  pik3r1 (124996387): phosphatidylinositol 3-kinase regulatory subunit alpha [K02649]
  pik3r3b (125009281): phosphoinositide-3-kinase, regulatory subunit 3b (gamma) [K02649]
  125009744: phosphoinositide-3-kinase regulatory subunit alpha/beta/delta [K02649]
  pik3r2 (125010445): phosphatidylinositol 3-kinase regulatory subunit beta isoform X1 [K02649]
  125011199: phosphoinositide-3-kinase regulatory subunit alpha/beta/delta [K02649]
  125012779: phosphoinositide-3-kinase regulatory subunit alpha/beta/delta [K02649]
  124998073: ras-related C3 botulinum toxin substrate 1 [K04392]
  125023006: ras-related C3 botulinum toxin substrate 1-like [K04392]
  125006588: cell division control protein 42 homolog isoform X1 [K04393]
  cdc42l (125016280): cell division cycle 42, like [K04393]
  125020027: cell division control protein 42 homolog [K04393]
  125021012: cell division control protein 42 homolog isoform X1 [K04393]
  crkl (124996666): crk-like protein [K04438]
  crk (125013379): adapter molecule crk [K04438]
  125021087: C-crk adapter molecule crk [K04438]
  rhoab (125005026): rho-related GTP-binding protein RhoA-B [K04513]
  125006645: transforming protein RhoA [K04513]
  rhoca (125007385): ras homolog family member Ca isoform X1 [K04513]
  125011903: rho-related GTP-binding protein RhoA-D [K04513]
  125011912: rho-related GTP-binding protein RhoA-C-like [K04513]
  clta (125003816): clathrin light chain A isoform X1 [K04644]
  cltb (125007897): clathrin light chain B [K04645]
  cltcl1 (125011784): clathrin heavy chain 1 isoform X1 [K04646]
  125013273: clathrin heavy chain 1 isoform X1 [K04646]
  cltca (125021374): clathrin, heavy chain a (Hc) isoform X1 [K04646]
  cbl (125012993): E3 ubiquitin-protein ligase CBL [K04707; EC 2.3.2.27]
  125021255: E3 ubiquitin-protein ligase CBL [K04707; EC 2.3.2.27]
  met (125014929): hepatocyte growth factor receptor isoform X1 [K05099; EC 2.7.10.1]
  si:dkey-30c15.12 (125014405): B-cadherin [K05689]
  cdh1 (125018796): cadherin-1 [K05689]
  125018797: cadherin-1-like [K05689]
  ctnna2 (125004794): catenin alpha-2 [K05691]
  ctnna1 (125008356): catenin alpha-1 [K05691]
  actb2 (124998080): actin, cytoplasmic 2 [K05692]
  125003914: actin, cytoplasmic 2 [K05692]
  125012012: actin-like [K05692]
  125012801: actin, cytoplasmic 1-like [K05692]
  125012829: actin-like [K05692]
  125018749: vinculin-like isoform X1 [K05700]
  125022899: vinculin isoform X1 [K05700]
  125006668: tyrosine-protein kinase Src [K05704; EC 2.7.10.2]
  src (125013288): proto-oncogene tyrosine-protein kinase Src isoform X1 [K05704; EC 2.7.10.2]
  fn1b (125005127): fibronectin 1b isoform X1 [K05717]
  fn1a (125017564): fibronectin 1a [K05717]
  itgb1a (124995595): integrin beta-1a isoform X1 [K05719]
  125010703: integrin beta-1-like isoform X1 [K05719]
  125010704: integrin beta-1-like [K05719]
  125016724: focal adhesion kinase 1 [K05725; EC 2.7.10.2]
  ptk2aa (125019908): protein tyrosine kinase 2aa isoform X1 [K05725; EC 2.7.10.2]
  bcar1 (125014911): breast cancer anti-estrogen resistance protein 1 isoform X1 [K05726]
  wasf2 (125020359): wiskott-Aldrich syndrome protein family member 2 [K05748]
  wasf1 (124999025): wiskott-Aldrich syndrome protein family member 1 isoform X1 [K05753]
  arpc5b (125009759): actin-related protein 2/3 complex subunit 5b [K05754]
  125010132: actin related protein 2/3 complex, subunit 5 [K05754]
  arpc4 (125006557): actin-related protein 2/3 complex subunit 4 [K05755]
  125007008: actin related protein 2/3 complex, subunit 4 [K05755]
  arpc3 (124996434): actin-related protein 2/3 complex subunit 3 [K05756]
  zgc:86896 (124997244): actin-related protein 2/3 complex subunit 1A-A [K05757]
  arpc1a (125004297): actin-related protein 2/3 complex subunit 1A [K05757]
  arpc1b (125004661): actin-related protein 2/3 complex subunit 1B [K05757]
  arpc2 (125000560): actin-related protein 2/3 complex subunit 2 [K05758]
  125006662: paxillin [K05760]
  pxnb (125011786): uncharacterized protein pxnb [K05760]
  hcls1 (125000274): cortactin [K06106]
  125005230: cortactin [K06106]
  125013895: integrin-linked protein kinase [K06272; EC 2.7.11.1]
  ilk (125021750): integrin-linked protein kinase [K06272; EC 2.7.11.1]
  cav1 (125014964): caveolin-1 [K06278]
  shc1 (125016060): SHC-transforming protein 1 isoform X1 [K06279]
  itga5 (125005425): integrin alpha-5 [K06484]
  125006891: integrin alpha-5-like [K06484]
  rhogd (125007794): ras homolog gene family, member Gd [K07863]
  rhogb (125021545): ras homolog family member Gb [K07863]
  125022526: rho-related GTP-binding protein RhoG-like [K07863]
  125022527: rho-related GTP-binding protein RhoG-like [K07863]
  124998560: GRB2-associated-binding protein 1 [K09593]
  gab1 (125003440): GRB2-associated-binding protein 1 [K09593]
  elmo1 (125019590): engulfment and cell motility protein 1 [K12366]
  125007027: caveolin 2 [K12958]
  cav4a (125007179): caveolin-2 [K12958]
  cav2 (125015428): caveolin-2 [K12958]
  cav4b (125018710): caveolin-2 [K12958]
  cav3 (125006795): caveolin-3 [K12959]
  dock1 (125022058): dedicator of cytokinesis protein 1 isoform X1 [K13708]
  mad2l2 (125012113): mitotic spindle assembly checkpoint protein MAD2B [K13728]
  arhgap10 (125004116): Rho GTPase-activating protein 10 [K13736]
  124998750: CD2-associated protein isoform X1 [K13738]
  125013149: Rho guanine nucleotide exchange factor 26 [K13744]
  septin3 (125003469): neuronal-specific septin-3 isoform X1 [K16938]
  septin9b (125003509): septin 9b isoform X1 [K16938]
  125007883: septin-8-A-like isoform X1 [K16939]
  septin6 (125008673): septin-6 isoform X1 [K16939]
  septin8a (125020810): septin-8-A isoform X1 [K16939]
  septin2 (125010389): septin-2 isoform X1 [K16942]
  zgc:63587 (125012670): septin-2A [K16942]
  zgc:101810 (125011443): actin-related protein 2 [K17260]
  125018671: actin-related protein 2 isoform X1 [K17260]
  shc2 (125009776): SHC-transforming protein 2 isoform X1 [K17447]
  shc3 (124997099): SHC-transforming protein 3 [K17448]
  125005205: SHC-transforming protein 4 [K17449]
  actr3b (124995467): actin-related protein 3B isoform X1 [K18584]
  125000957: actin-related protein 3 [K18584]
  actr3 (125017460): actin-related protein 3 [K18584]
  elmo2 (125007223): engulfment and cell motility protein 2 [K18985]
  elmo3 (125014978): engulfment and cell motility protein 3 [K19241]
  dnm2a (124998034): dynamin 2 [K23484; EC 3.6.5.5]
  125003903: dynamin 2 [K23484; EC 3.6.5.5]
  waslb (124999828): WASP like actin nucleation promoting factor b isoform X1 [K23612]
  si:dkey-197j19.6 (125006294): neural Wiskott-Aldrich syndrome protein [K23612]
  wasla (125015340): WASP like actin nucleation promoting factor a isoform X1 [K23612]
